A KEGG organism pathway
Organism: Candidatus Melainabacteria bacterium MEL.A1 (Prokaryotes > Bacteria > Melainabacteria > unclassified Melainabacteria)
Derived from the reference map by orthology, which does not show that the pathway is active here.

Reaction sequence 1
1. L-Serine <=> O-Acetyl-L-serine. L-Serine + Acetyl-CoA <=> O-Acetyl-L-serine + CoA (R00586, EC 2.3.1.30). Catalysed by serine O-acetyltransferase: BHV42_06810.
2. O-Acetyl-L-serine + Hydrogen sulfide => L-Cysteine. O-Acetyl-L-serine + Hydrogen sulfide <=> L-Cysteine + Acetate (R00897, EC 2.5.1.47). Catalysed by cysteine synthase: BHV42_08730.

Reaction sequence 2 (genes listed for only part of it)
1. L-Aspartate => 4-Phospho-L-aspartate. ATP + L-Aspartate <=> ADP + 4-Phospho-L-aspartate (R00480, EC 2.7.2.4). Catalysed by aspartate kinase: BHV42_04035.
2. 4-Phospho-L-aspartate => L-Aspartate 4-semialdehyde. L-Aspartate 4-semialdehyde + Orthophosphate + NADP+ <=> 4-Phospho-L-aspartate + NADPH + H+ (R02291, EC 1.2.1.11). Catalysed by aspartate-semialdehyde dehydrogenase: BHV42_06495.
3. L-Aspartate 4-semialdehyde <=> L-Homoserine. L-Homoserine + NAD+ <=> L-Aspartate 4-semialdehyde + NADH + H+ (R01773, EC 1.1.1.3). Catalysed by homoserine dehydrogenase: BHV42_05110. Alternatively: L-Homoserine + NADP+ <=> L-Aspartate 4-semialdehyde + NADPH + H+ (R01775, EC 1.1.1.3). Catalysed by homoserine dehydrogenase: BHV42_05110.
4. L-Homoserine <=> O-Succinyl-L-homoserine. Reaction R01777. No gene is listed for this step.
5. O-Succinyl-L-homoserine => L-Cystathionine. Reaction R03260. No gene is listed for this step.
6. From the product of step 3: L-Homoserine => O-Phospho-L-homoserine. ATP + L-Homoserine <=> ADP + O-Phospho-L-homoserine (R01771, EC 2.7.1.39). Catalysed by homoserine kinase: BHV42_01185.
7. O-Phospho-L-homoserine => L-Cystathionine. Reaction R13363. No gene is listed for this step.
8. L-Cystathionine => L-Homocysteine. Reaction R01286. No gene is listed for this step.
9. L-Homocysteine => L-Methionine. Reaction R00946 or R04405. No gene is listed for this step.

Reaction sequence 3 (genes listed for only part of it)
1. L-Methionine => S-Adenosyl-L-methionine. Orthophosphate + Diphosphate + S-Adenosyl-L-methionine <=> ATP + L-Methionine + H2O (R00177, EC 2.5.1.6). Catalysed by S-adenosylmethionine synthetase: BHV42_00480.
2. S-Adenosyl-L-methionine => S-Adenosyl-L-homocysteine. Reaction R04858. No gene is listed for this step.
3. S-Adenosyl-L-homocysteine => L-Homocysteine. S-Adenosyl-L-homocysteine + H2O <=> Adenosine + L-Homocysteine (R00192, EC 3.13.2.1). Catalysed by adenosylhomocysteinase: BHV42_07515.
4. L-Serine + L-Homocysteine => L-Cystathionine. Reaction R01290. No gene is listed for this step.

Further reactions
S-Adenosyl-L-methionine => S-Adenosylmethioninamine. S-Adenosyl-L-methionine + H+ <=> S-Adenosylmethioninamine + CO2 (R00178, EC 4.1.1.50). Catalysed by S-adenosylmethionine decarboxylase: BHV42_07475.
S-Adenosylmethioninamine => 5'-Methylthioadenosine. S-Adenosylmethioninamine + Putrescine <=> 5'-Methylthioadenosine + Spermidine (R01920, EC 2.5.1.16). Catalysed by spermidine synthase: BHV42_05285.
5'-Methylthioadenosine => S-Methyl-5-thio-D-ribose 1-phosphate. 5'-Methylthioadenosine + Orthophosphate <=> Adenine + S-Methyl-5-thio-D-ribose 1-phosphate (R01402, EC 2.4.2.28). Catalysed by 5'-methylthioadenosine phosphorylase: BHV42_09015; purine-nucleoside/S-methyl-5'-thioadenosine phosphorylase / adenosine deaminase: BHV42_04850.
S-Methyl-5-thio-D-ribose 1-phosphate <=> S-Methyl-5-thio-D-ribulose 1-phosphate (R04420, EC 5.3.1.23). Catalysed by methylthioribose-1-phosphate isomerase: BHV42_04655.
2-Oxobutanoate <=> (S)-2-Aminobutanoate. (S)-2-Aminobutanoate + 2-Oxoglutarate <=> 2-Oxobutanoate + L-Glutamate (R10991, EC 2.6.1.42). Catalysed by branched-chain amino acid aminotransferase: BHV42_08615.
(S)-2-Aminobutanoate => gamma-L-Glutamyl-L-2-aminobutyrate. ATP + L-Glutamate + (S)-2-Aminobutanoate <=> ADP + Orthophosphate + gamma-L-Glutamyl-L-2-aminobutyrate (R10993, EC 6.3.2.2). Catalysed by glutamate---cysteine ligase: BHV42_06375.
L-Serine => Dehydroalanine. L-Serine <=> Dehydroalanine + H2O (R00590, EC 4.3.1.17). Catalysed by L-serine dehydratase: BHV42_08155, BHV42_08160.
O-Phospho-L-serine => L-Cysteine. O-Phospho-L-serine + Hydrogen sulfide <=> L-Cysteine + Orthophosphate (R07274, EC 2.5.1.47). Catalysed by cysteine synthase: BHV42_08730.

The pathway described above: Cysteine and methionine metabolism - Candidatus Melainabacteria bacterium MEL.A1
KEGG pathway mbf00270
Class: Metabolism > Amino acid metabolism

Modules complete in this genome
Cysteine biosynthesis, serine => cysteine (M00021)
